UDP-N-acetyl-alpha-D-glucosamine biosynthesis in Intoshia linei

Class: Nucleotide-sugar biosynthesis. Proteins placed by automatic annotation (unreviewed entries).

Sub-pathway: N-acetyl-alpha-D-glucosamine 1-phosphate from alpha-D-glucosamine 6-phosphate (route I)
Step 1 of 2: glucosamine-phosphate N-acetyltransferase (EC 2.3.1.4). Genes: A3Q56_01025 (A0A177BBZ9)
  D-glucosamine 6-phosphate + acetyl-CoA = N-acetyl-D-glucosamine 6-phosphate + CoA + H(+) [RHEA:10292]
